EMBL GEMs Afifella pfennigii DSM 17143: Inorganic Ion Transport and Metabolism
Organism: Afifella pfennigii DSM 17143
38 reactions and 33 genes.
The model file names no subsystems; reactions are grouped by the subsystem or pathway that their identifiers have in BiGG, VMH, KEGG or MetaCyc, so a group may be only a fragment of its pathway.

1. Calcium / sodium antiporter (1:1)
   Calcium [cytosol] + Sodium [periplasm] <-> Sodium [cytosol] + Calcium [periplasm]
   Genes: WP_026380977.1

2. Chloride transport out via proton antiport (2:1) (periplasm)
   H+ [cytosol] + 2 Chloride [periplasm] -> 2 Chloride [cytosol] + H+ [periplasm]
   Genes: WP_026379536.1

3. Cuprous Oxidase (Cu+1), EC 1.16.3
   4 Cu+ + 4 H+ + O2 -> 4 Cu2+ + 2 H2O  (periplasm)
   Genes: WP_026380882.1

4. Copper transport in via permease (no H+)
   Cu2+ [periplasm] -> Cu2+ [cytosol]
   Genes: WP_026381410.1

5. Copper (Cu+2) ABC transporter (periplasm), EC 3.6.3.4
   ATP [cytosol] + Cu2+ [cytosol] + H2O [cytosol] -> ADP [cytosol] + H+ [cytosol] + Phosphate [cytosol] + Cu2+ [periplasm]
   Genes: WP_051630260.1

6. FMNH2-dependent monooxygenase (methanesulfonate), EC 1.14.14.5
   Reduced FMN + Methanesulfonate + O2 -> Formaldehyde + FMN + H+ + H2O + Sulfite  (cytosol)

7. FMNH2-dependent monooxygenase (butanesulfonate), EC 1.14.14.5
   Butanesulfonate + Reduced FMN + O2 -> Butanal + FMN + H+ + H2O + Sulfite  (cytosol)

8. Magnesium (Mg+2) ABC transporter (ubtake, periplasm), EC 3.6.3.2
   ATP [cytosol] + H2O [cytosol] + Magnesium [periplasm] -> ADP [cytosol] + H+ [cytosol] + Magnesium [cytosol] + Phosphate [cytosol]
   Genes: WP_026379087.1 or WP_026380027.1

9. Molybdate transport via ABC system (periplasm), EC 3.6.3.29
   ATP [cytosol] + H2O [cytosol] + Molybdate [periplasm] -> ADP [cytosol] + H+ [cytosol] + Molybdate [cytosol] + Phosphate [cytosol]
   Genes: WP_026380003.1 and WP_026380004.1 and WP_026380005.1

10. Nitrious oxide transport (diffusion)
   Nitrous oxide [periplasm] <-> Nitrous oxide [cytosol]
   Genes: none (spontaneous)

11. Sodium transport out via proton antiport (cytoplasm to periplasm)
   Sodium [cytosol] + H+ [periplasm] -> H+ [cytosol] + Sodium [periplasm]
   Genes: WP_026379565.1 or WP_026381649.1 or WP_084174713.1 or WP_084174990.1

12. Ammonia reversible transport (periplasm)
   Ammonium [periplasm] <-> Ammonium [cytosol]
   Genes: none (spontaneous)

13. Nickle (Ni+2) transport out via proton antiport (periplasm)
   Nickel [cytosol] + H+ [periplasm] -> H+ [cytosol] + Nickel [periplasm]
   Genes: WP_034492463.1 or WP_051631170.1

14. Nitrite transport in via proton symport, reversible (periplasm)
   H+ [periplasm] + Nitrite [periplasm] <-> H+ [cytosol] + Nitrite [cytosol]
   Genes: WP_026379599.1

15. NO transport (diffusion)
   Nitric oxide [periplasm] <-> Nitric oxide [cytosol]
   Genes: none (spontaneous)

16. O2 transport via diffusion (periplasm)
   O2 [periplasm] <-> O2 [cytosol]
   Genes: none (spontaneous)

17. Salmochelin S4 Fe III transport via ABC system periplasm
   ATP [cytosol] + H2O [cytosol] + Salmochelin-S4-Fe-III [periplasm] -> ADP [cytosol] + H+ [cytosol] + Phosphate [cytosol] + Salmochelin-S4-Fe-III [cytosol]

18. Salmochelin S4 Fe III reduction Fe III unloading
   Flavin adenine dinucleotide reduced + 2 Salmochelin-S4-Fe-III -> Flavin adenine dinucleotide oxidized + 2 Fe2+ + 2 H+ + 2 Salmochelin-S4  (cytosol)

19. Iron (Fe+2) transport out via proton antiport (periplasm)
   Fe2+ [cytosol] + H+ [periplasm] -> H+ [cytosol] + Fe2+ [periplasm]
   Genes: WP_051631170.1

20. Iron (II) transport via ABC system (periplasm)
   ATP [cytosol] + H2O [cytosol] + Fe2+ [periplasm] -> ADP [cytosol] + Fe2+ [cytosol] + H+ [cytosol] + Phosphate [cytosol]
   Genes: WP_084175053.1

21. Iron (II) transport in via proton symport (periplasm)
   Fe2+ [periplasm] + H+ [periplasm] -> Fe2+ [cytosol] + H+ [cytosol]
   Genes: WP_026380860.1

22. Iron (+2) transport in via permease (no H+)
   Fe2+ [periplasm] -> Fe2+ [cytosol]
   Genes: WP_026381410.1

23. Ferroxidase, EC 1.16.3.1
   4 Fe2+ + 4 H+ + O2 -> 4 Fe3+ + 2 H2O  (periplasm)
   Genes: WP_026380882.1

24. Iron (III) transport via ABC system (periplasm to cytoplasm), EC 3.6.3.30
   ATP [cytosol] + H2O [cytosol] + Fe3+ [periplasm] -> ADP [cytosol] + Fe3+ [cytosol] + H+ [cytosol] + Phosphate [cytosol]
   Genes: WP_051630577.1 and WP_051630647.1 and WP_084174634.1

25. Salmochelin S4 transport secretion periplasm
   H+ [periplasm] + Salmochelin-S4 [periplasm] -> H+ [cytosol] + Salmochelin-S4 [extracellular space]

26. Sulfate transport via ABC system (periplasm), EC 3.6.3.25
   ATP [cytosol] + H2O [cytosol] + Sulfate [periplasm] -> ADP [cytosol] + H+ [cytosol] + Phosphate [cytosol] + Sulfate [cytosol]
   Genes: WP_026380003.1 and WP_026380004.1 and WP_026380005.1

27. Cadmium (Cd+2) transport out via proton antiport (periplasm)
   Cadmium [cytosol] + H+ [periplasm] -> H+ [cytosol] + Cadmium [periplasm]
   Genes: WP_034492463.1 or WP_051631170.1

28. Cadmium (+2) transport in via permease (no H+)
   Cadmium [periplasm] -> Cadmium [cytosol]
   Genes: WP_026381410.1

29. Cobalt (Co+2) transport out via proton antiport (periplasm)
   Co2+ [cytosol] + H+ [periplasm] -> H+ [cytosol] + Co2+ [periplasm]
   Genes: WP_034492463.1 or WP_051631170.1

30. Cobalt transport in via permease (no H+)
   Co2+ [periplasm] -> Co2+ [cytosol]
   Genes: WP_026381410.1

31. Potassium transport in via proton symport (periplasm)
   H+ [periplasm] + Potassium [periplasm] -> H+ [cytosol] + Potassium [cytosol]
   Genes: WP_026380261.1 or (WP_026380261.1 and WP_034491054.1)

32. Potassium transport out via proton antiport (periplasm)
   Potassium [cytosol] + H+ [periplasm] -> H+ [cytosol] + Potassium [periplasm]
   Genes: WP_026379088.1 or WP_051631212.1 or WP_084174990.1

33. Manganese (Mn+2) transport out via proton antiport (periplasm)
   Mn2+ [cytosol] + H+ [periplasm] -> H+ [cytosol] + Mn2+ [periplasm]
   Genes: WP_034492463.1 or WP_051631170.1

34. Manganese transport in via permease (no H+)
   Mn2+ [periplasm] -> Mn2+ [cytosol]
   Genes: WP_026381410.1

35. Manganese Mn2 transport via ABC system periplasm, EC 3.6.3.35
   ATP [cytosol] + H2O [cytosol] + Mn2+ [periplasm] -> ADP [cytosol] + H+ [cytosol] + Mn2+ [cytosol] + Phosphate [cytosol]
   Genes: WP_026381815.1 and WP_026381817.1 and WP_051631336.1 and WP_051631340.1

36. Zinc (Zn+2) transport out via proton antiport (periplasm)
   Zinc [cytosol] + H+ [periplasm] -> H+ [cytosol] + Zinc [periplasm]
   Genes: WP_034492463.1 or WP_051631170.1

37. Zinc transport in via permease (no H+)
   Zinc [periplasm] -> Zinc [cytosol]
   Genes: WP_026381410.1

38. Zinc (Zn+2) transport via ABC system (periplasm), EC 3.6.3.5
   ATP [cytosol] + H2O [cytosol] + Zinc [periplasm] -> ADP [cytosol] + H+ [cytosol] + Phosphate [cytosol] + Zinc [cytosol]
   Genes: WP_034490564.1 and WP_084174542.1 and WP_084174544.1